Citric Acid Cycle in Streptomyces ossamyceticus NRRL B 3822
Subsystem of EMBL GEMs Streptomyces ossamyceticus NRRL B 3822, a genome-scale metabolic model of Streptomyces ossamyceticus NRRL B 3822. It holds 10 reactions and 18 genes.
The model file names no subsystems; reactions are grouped by the subsystem or pathway that their identifiers have in BiGG, VMH, KEGG or MetaCyc, so a group may be only a fragment of its pathway.

reaction | equation | compartment | EC | gene rule | PMID
Fumarate reductase | Fumarate + Menaquinol 8 => Menaquinone 8 + Succinate | cytosol | - | (WP_055515117.1 and WP_055517353.1 and WP_055517355.1 and WP_079058517.1) or (WP_055515119.1 and WP_055517353.1 and WP_055517355.1 and WP_079058517.1) or (WP_055517349.1 and WP_055517353.1 and WP_055517355.1 and WP_079058517.1) | -
Succinyl-CoA synthetase (ADP-forming) | ATP + CoA + Succinate <=> ADP + Phosphate + Succinyl-CoA | cytosol | 6.2.1.5 | WP_055523182.1 and WP_055523184.1 | -
Fumarate reductase | 2-Demethylmenaquinol 8 + Fumarate => 2-Demethylmenaquinone 8 + Succinate | cytosol | 1.3.99.1 | (WP_055515117.1 and WP_055517353.1 and WP_055517355.1 and WP_079058517.1) or (WP_055515119.1 and WP_055517353.1 and WP_055517355.1 and WP_079058517.1) or (WP_055517349.1 and WP_055517353.1 and WP_055517355.1 and WP_079058517.1) | -
Fumarase | Fumarate + H2O <=> L-Malate | cytosol | 4.2.1.2 | WP_055517005.1 or WP_055517007.1 | -
Malate dehydrogenase | L-Malate + NAD+ <=> H+ + NADH + Oxaloacetate | cytosol | 1.1.1.37 | WP_055523489.1 | -
Citrate synthase | Acetyl-CoA + H2O + Oxaloacetate => Citrate + CoA + H+ | cytosol | 2.3.3.3 | WP_055512759.1 or WP_055512761.1 or WP_055521306.1 or WP_055523616.1 | -
Aconitase | Citrate <=> Isocitrate | cytosol | 4.2.1.3 | WP_055517899.1 | -
Isocitrate dehydrogenase (NADP) | Isocitrate + NADP+ <=> 2-Oxoglutarate + CO2 + NADPH | cytosol | 1.1.1.42 | WP_055520826.1 | -
2 oxoglutarate decarboxylase | 2-Oxoglutarate + H+ => CO2 + Succinic semialdehyde | cytosol | 4.1.1.71 | WP_055513614.1 | -
Succinate dehydrogenase | FADH2 + Fumarate => FAD + Succinate | cytosol | 1.3.5.1 | (WP_055515117.1 and WP_055517353.1 and WP_055517355.1 and WP_079058517.1) or (WP_055515119.1 and WP_055517353.1 and WP_055517355.1 and WP_079058517.1) or (WP_055517349.1 and WP_055517353.1 and WP_055517355.1 and WP_079058517.1) | -

Genes: WP_055517899.1, WP_055512759.1, WP_055512761.1, WP_055521306.1, WP_055523616.1, WP_055515117.1, WP_055517353.1, WP_055517355.1, WP_079058517.1, WP_055515119.1, WP_055517349.1, WP_055517005.1, WP_055517007.1, WP_055520826.1, WP_055523489.1, WP_055513614.1, WP_055523182.1, WP_055523184.1